MapMan bin: Photosynthesis > photophosphorylation > photosystem II > assembly > HCF244-OHP assembly factor complex > component OHP2
Species: Arabidopsis thaliana
Database: MapMan bin assignment (PLAZA 5.0)
Identifier: 1.1.1.3.7.3
Parent bin: Photosynthesis > photophosphorylation > photosystem II > assembly > HCF244-OHP assembly factor complex

Genes assigned to this bin (1):
- OHP2 (one-helix protein 2)
